L-serine biosynthesis in Colletotrichum fioriniae PJ7

Class: Amino-acid biosynthesis. Proteins placed by automatic annotation (unreviewed entries).

Sub-pathway: L-serine from 3-phospho-D-glycerate
Step 1 of 3: phosphoglycerate dehydrogenase (EC 1.1.1.95). Genes: CFIO01_06349 (A0A010S7J2)
  (2R)-3-phosphoglycerate + NAD(+) = 3-phosphooxypyruvate + NADH + H(+) [RHEA:12641]
Step 1 of 3: phosphoglycerate dehydrogenase (EC 1.1.1.95); 2-oxoglutarate reductase (EC 1.1.1.399). Genes: CFIO01_06910 (A0A010Q0G4)
  (2R)-3-phosphoglycerate + NAD(+) = 3-phosphooxypyruvate + NADH + H(+) [RHEA:12641]
  (R)-2-hydroxyglutarate + NAD(+) = 2-oxoglutarate + NADH + H(+) [RHEA:49612]
Step 2 of 3: phosphoserine transaminase (EC 2.6.1.52). Genes: CFIO01_02462 (A0A010Q1I2)
  O-phospho-L-serine + 2-oxoglutarate = 3-phosphooxypyruvate + L-glutamate [RHEA:14329]
  4-(phosphooxy)-L-threonine + 2-oxoglutarate = (R)-3-hydroxy-2-oxo-4-phosphooxybutanoate + L-glutamate [RHEA:16573]

Not placed at a step:
Other members. Genes: CFIO01_10556 (A0A010R0X0)
